Oleispira_sp__MAG_04__testmultiplegenomes_RAST_fbamodel_SEED_model (TheMEMOLab/SalmonMicrobialGenomeAtlas_SMGA): Terpenoid backbone biosynthesis
Organism: Oleispira sp.
10 reactions and 6 genes.
The model file names no subsystems; reactions are grouped by the subsystem or pathway that their identifiers have in BiGG, VMH, KEGG or MetaCyc, so a group may be only a fragment of its pathway.

- NADP + 2-C-methyl-D-erythritol4-phosphate <=> NADPH + H+ + 1-deoxy-D-xylulose5-phosphate in the cytosol_0. 1-Deoxy-D-xylulose-5-phosphate isomeroreductase (EC 1.1.1.267), encoded by Oleispira_sp._MAG_04__testmultiplegenomes.RAST.CDS.2257.
- NADH + H+ + 1-Hydroxy-2-methyl-2-butenyl 4-diphosphate => H2O + NAD + DMAPP in the cytosol_0. 1-hydroxy-2-methyl-2-(E)-butenyl 4-diphosphate reductase (dmpp) (EC 1.17.1.2), encoded by Oleispira_sp._MAG_04__testmultiplegenomes.RAST.CDS.1762.
- Isopentenyldiphosphate + DMAPP => PPi + Geranyldiphosphate + H+ in the cytosol_0. Dimethylallyl-diphosphate:isopentenyl-diphosphate (EC 2.5.1.1), encoded by unknown gene.
- Isopentenyldiphosphate + Geranyldiphosphate => PPi + H+ + Farnesyldiphosphate in the cytosol_0. Geranyl-diphosphate:isopentenyl-diphosphate geranyltrans-transferase (EC 2.5.1.10), encoded by Oleispira_sp._MAG_04__testmultiplegenomes.RAST.CDS.2014.
- 4 Isopentenyldiphosphate + Farnesyldiphosphate => 4 PPi + 4 H+ + all-trans-Heptaprenyl diphosphate in the cytosol_0. (2E,6E)-farnesyl-diphosphate:isopentenyl-diphosphate farnesyltranstransferase (adding 4 isopentenyl units) (EC 2.5.1.30), encoded by unknown gene.
- CTP + 2-C-methyl-D-erythritol4-phosphate => PPi + 4--cytidine5-diphospho-2-C-methyl-D-erythritol in the cytosol_0. CTP: 2-C-Methyl-D-erythritol 4-phosphate cytidylyltransferase (EC 2.7.7.60), encoded by Oleispira_sp._MAG_04__testmultiplegenomes.RAST.CDS.422.
- ATP + 4--cytidine5-diphospho-2-C-methyl-D-erythritol => ADP + H+ + 2-phospho-4--cytidine5-diphospho-2-C-methyl-D-erythritol in the cytosol_0. ATP 4 Cytidine 5 diphospho 2 C methyl D erythritol 2 phosphotransferase (EC 2.7.1.148), encoded by Oleispira_sp._MAG_04__testmultiplegenomes.RAST.CDS.747.
- 2-phospho-4--cytidine5-diphospho-2-C-methyl-D-erythritol <=> CMP + 2-C-methyl-D-erythritol2-4-cyclodiphosphate in the cytosol_0. 2 Phospho 4 cytidine 5 diphospho 2 C methyl D erythritol CMP lyase cyclizing (EC 4.6.1.12), encoded by Oleispira_sp._MAG_04__testmultiplegenomes.RAST.CDS.421.
- NADPH + H+ + 1-Hydroxy-2-methyl-2-butenyl 4-diphosphate => H2O + NADP + Isopentenyldiphosphate in the cytosol_0. isopentenyl-diphosphate:NAD(P)+ oxidoreductase (EC 1.17.1.2), encoded by Oleispira_sp._MAG_04__testmultiplegenomes.RAST.CDS.1762.
- 7 Isopentenyldiphosphate + trans,trans,cis-Geranylgeranyl diphosphate => 7 PPi + Bactoprenyl diphosphate + 7 H+ in the cytosol_0. 2E 6E farnesyl diphosphate isopentenyl diphosphate cistransferase adding 8 isopentenyl units (EC 2.5.1.31), encoded by unknown gene.